Amino acids and related molecules in Actinobaculum massiliense FC3
Subsystem of EMBL GEMs Actinobaculum massiliense FC3, a genome-scale metabolic model of Actinobaculum massiliense FC3. It holds 3 reactions and 2 genes.
The model file names no subsystems; reactions are grouped by the subsystem or pathway that their identifiers have in BiGG, VMH, KEGG or MetaCyc, so a group may be only a fragment of its pathway.

reaction | equation | compartment | EC | gene rule | PMID
DHAD3: Dihydroxy acid dehydratase  2 3 dihydroxy 3 methylpentanoate | (R)-2,3-Dihydroxy-3-methylpentanoate → H2O + R 2 Oxo 3 methylpentanoate | cytosol | - | WP_007001566.1 | -
ILEDHr: Isoleucine dehydrogenase | H2O + L-Isoleucine + NAD+ ⇌ H+ + NADH + Ammonium + R 2 Oxo 3 methylpentanoate | cytosol | 1.4.1.20, 1.4.1.9 | - | -
PRAMPC_1: Phosphoribosyl AMP cyclohydrolase | H+ + H2O + 1-(5-Phosphoribosyl)-AMP → 1-(5-Phosphoribosyl)-5-[(5-phosphoribosylamino)methylideneamino]imidazole-4-carboxamide | cytosol | 3.5.4.19 | WP_007001730.1 | -

Genes: WP_007001566.1, WP_007001730.1